2-oxoglutarate decarboxylation to succinyl-CoA in Corynebacterium pseudopelargi
Subsystem of Corynebacterium-Pseudopelargi (paromita98/RECONSTRUCTION-OF-GENOME-SCALE-METABOLIC-MODEL), a genome-scale metabolic model of Corynebacterium pseudopelargi. It holds 13 reactions and 6 genes.

- Pyruvate + NAD + CoA => CO2 + NADH + Acetyl-CoA in the cytosol. pyruvate:NAD+ 2-oxidoreductase (CoA-acetylating) (EC 1.2.4.1), encoded by NZ_CP033898_1_1859376_1857973 or NZ_CP033898_1_2145892_2144501 or NZ_CP033898_1_721356_718723. KEGG R00209; MetaNetX MNXR102425.
- NAD + Glycine + Tetrahydrofolate => CO2 + NH3 + NADH + 5-10-Methylenetetrahydrofolate in the cytosol. glycine synthase (EC 1.4.4.2), encoded by NZ_CP033898_1_769886_767100 or NZ_CP033898_1_1859376_1857973 or NZ_CP033898_1_2145892_2144501 or NZ_CP033898_1_767081_765978. KEGG R01221; MetaNetX MNXR100330.
- NAD + Dihydrolipoamide <=> H+ + NADH + Lipoamide in the cytosol. Dihydrolipoamide:NAD+ oxidoreductase (EC 1.8.1.4, 1.6.4.3), encoded by NZ_CP033898_1_1859376_1857973 or NZ_CP033898_1_2145892_2144501. KEGG R01698; MetaNetX MNXR100066.
- H+ + 2-Oxoglutarate + Lipoamide => CO2 + S-Succinyldihydrolipoamide in the cytosol. 2-oxoglutarate:[dihydrolipoyllysine-residue succinyltransferase]-lipoyllysine 2-oxidoreductase (decarboxylating, acceptor-succinylating) (EC 1.2.4.2), encoded by NZ_CP033898_1_1508682_1512398.
- Succinyl-CoA + Dihydrolipoamide <=> CoA + S-Succinyldihydrolipoamide in the cytosol. succinyl-CoA:enzyme N6-(dihydrolipoyl)lysine S-succinyltransferase (EC 2.3.1.61), encoded by NZ_CP033898_1_1508682_1512398.
- 3-Carboxy-1-hydroxypropyl-ThPP + Lipoamide <=> TPP + S-Succinyldihydrolipoamide in the cytosol. 3-Carboxy-1-hydroxypropyl-ThPP:lipoamde (EC 1.2.4.2), encoded by NZ_CP033898_1_1508682_1512398.
- H+ + TPP + 2-Oxoglutarate => CO2 + 3-Carboxy-1-hydroxypropyl-ThPP in the cytosol. 2-Oxoglutarate:Thiamin diphosphate 2-oxidoreductase(decarboxylating (EC 1.2.4.2), encoded by NZ_CP033898_1_1508682_1512398. KEGG R00621; MetaNetX MNXR105310.
- H+ + Lipoamide + 2-Oxoadipate => CO2 + S-Glutaryldihydrolipoamide in the cytosol. 2-Oxoadipate:lipoamde 2-oxidoreductase(decarboxylating and (EC 1.2.4.2), encoded by NZ_CP033898_1_1508682_1512398.
- Dihydrolipoamide + Glutaryl-CoA <=> H+ + CoA + S-Glutaryldihydrolipoamide in the cytosol. Glutaryl-CoA:dihydrolipoamide S-succinyltransferase (EC 2.3.1.61), encoded by NZ_CP033898_1_1508682_1512398.
- H+ + NAD + CoA + 2-Oxoadipate => CO2 + NADH + Glutaryl-CoA in the cytosol. 2-oxoadipate dehydrogenase complex (EC 2.3.1.61), encoded by NZ_CP033898_1_1508682_1512398 or NZ_CP033898_1_1859376_1857973 or NZ_CP033898_1_2145892_2144501. KEGG R01933; MetaNetX MNXR94818.
- NAD + Dihydrolipolprotein <=> H+ + NADH + Lipoylprotein in the cytosol. dihydrolipoylprotein:NAD+ oxidoreductase (EC 1.8.1.4, 1.6.4.3), encoded by NZ_CP033898_1_1859376_1857973 or NZ_CP033898_1_2145892_2144501. KEGG R03815; MetaNetX MNXR100069.
- NAD + 2-Oxoglutarate + CoA => CO2 + NADH + Succinyl-CoA in the cytosol. 2-Oxoglutarate dehydrogenase complex (EC 2.3.1.61), encoded by NZ_CP033898_1_1508682_1512398 or NZ_CP033898_1_1859376_1857973 or NZ_CP033898_1_2145892_2144501. KEGG R08549; MetaNetX MNXR95655.
- NAD + Dihydrolipoamide-E <=> H+ + NADH + Enzyme N6-(lipoyl)lysine in the cytosol. enzyme N6-(dihydrolipoyl)lysine:NAD+ oxidoreductase (EC 1.8.1.4, 1.6.4.3), encoded by NZ_CP033898_1_1859376_1857973 or NZ_CP033898_1_2145892_2144501.

Genes: NZ_CP033898_1_1859376_1857973, NZ_CP033898_1_2145892_2144501, NZ_CP033898_1_721356_718723, NZ_CP033898_1_1508682_1512398, NZ_CP033898_1_769886_767100, NZ_CP033898_1_767081_765978